Clusters of the STRING functional association network
Organism: Cajanus cajan

Mixed, incl. Gamma-glutamyl cyclotransferase, AIG2-like, and Carboxylesterase family: KK1_036528, KK1_009148, KK1_009364, KK1_010402, KK1_021217
Mixed, incl. IAA-Ala conjugate hydrolase activity, and Alginate lyase: KK1_033287, KK1_030304, KK1_000274, KK1_000276, KK1_000277, KK1_000302, KK1_013758, KK1_016248, KK1_011967, KK1_023903, KK1_024171, KK1_008580, KK1_009865, KK1_020577, KK1_020579, KK1_020576, KK1_020796
Mixed, incl. Alginate lyase, and IAA-amino acid hydrolase ILR1-like: KK1_033287, KK1_030304, KK1_000274, KK1_013758, KK1_016248, KK1_011967, KK1_024171, KK1_008580, KK1_009865, KK1_020577, KK1_020576
Alginate lyase, and Lipase, GDXG, putative serine active site: KK1_030304, KK1_024171, KK1_008580, KK1_009865, KK1_020577, KK1_020576
IAA-Ala conjugate hydrolase activity, and Positive regulation of cell differentiation: KK1_000276, KK1_000277, KK1_000302, KK1_023903, KK1_020579, KK1_020796
PQ-loop repeat, and Fatty acyl-CoA reductase, C-terminal: KK1_047217, KK1_044291, KK1_042786, KK1_040493, KK1_035936, KK1_034552, KK1_034559, KK1_028029, KK1_028028, KK1_001089, KK1_008297
Mixed, incl. L-cystine transport, and Carboxylesterase family: KK1_047217, KK1_042786, KK1_028029, KK1_001089, KK1_008297
Glycosyl hydrolases family 18, and Glycosyl hydrolase family 81, C-terminal domain: KK1_047031, KK1_042808, KK1_041180, KK1_041077, KK1_041083, KK1_041082, KK1_041081, KK1_040564, KK1_040115, KK1_038034, KK1_036617, KK1_035621, KK1_034197, KK1_034194, KK1_029368, KK1_029381, KK1_029369, KK1_000381, KK1_000746, KK1_003401, KK1_014083, KK1_019357, KK1_019354, KK1_012047, KK1_010266, KK1_011150, KK1_004972, KK1_007516, KK1_007523, KK1_021465, KK1_021466, KK1_050071, KK1_049131, KK1_048046, KK1_048047
Glycosyl hydrolases family 18, and Glycosyl hydrolase family 81, C-terminal domain: KK1_047031, KK1_042808, KK1_041083, KK1_041082, KK1_041081, KK1_040115, KK1_034197, KK1_034194, KK1_029368, KK1_029381, KK1_029369, KK1_000381, KK1_014083, KK1_019357, KK1_019354, KK1_012047, KK1_010266, KK1_011150, KK1_004972, KK1_007516, KK1_007523, KK1_049131, KK1_048046, KK1_048047
Glycosyl hydrolase family 81, C-terminal domain, and Chitinase Cts1-like: KK1_042808, KK1_041083, KK1_041082, KK1_040115, KK1_034197, KK1_034194, KK1_029368, KK1_000381, KK1_014083, KK1_019357, KK1_019354, KK1_012047, KK1_010266, KK1_011150, KK1_007516, KK1_049131, KK1_048046, KK1_048047
Glycosyl hydrolase family 81, C-terminal domain, and Chitin metabolic process: KK1_042808, KK1_041082, KK1_034197, KK1_029368, KK1_000381, KK1_019357, KK1_012047, KK1_010266, KK1_049131, KK1_048046, KK1_048047
Glycosyl hydrolase family 81, C-terminal domain, and Glycosyl hydrolases family 18 (GH18) active site: KK1_042808, KK1_012047, KK1_010266, KK1_048046, KK1_048047
Mixed, incl. Chitinase Cts1-like, and Root meristem growth: KK1_041180, KK1_041077, KK1_040564, KK1_038034, KK1_036617, KK1_035621, KK1_000746, KK1_003401, KK1_021465, KK1_021466, KK1_050071
Glycosyl hydrolases family 18 (GH18) active site, and Root meristem growth: KK1_041180, KK1_041077, KK1_040564, KK1_000746, KK1_021465
Mixed, incl. Polyketide cyclase / dehydrase and lipid transport, and Diterpenoid catabolic process: KK1_038034, KK1_036617, KK1_035621, KK1_003401, KK1_050071
Mixed, incl. Ionotropic glutamate receptor, plant, and P-type ATPase, subfamily IIB: KK1_044945, KK1_043585, KK1_042248, KK1_038181, KK1_038116, KK1_038077, KK1_038079, KK1_037945, KK1_037452, KK1_037555, KK1_035990, KK1_034801, KK1_034812, KK1_034742, KK1_034133, KK1_030978, KK1_030270, KK1_030035, KK1_028175, KK1_027774, KK1_026069, KK1_025695, KK1_025507, KK1_000976, KK1_003455, KK1_004528, KK1_014966, KK1_014969, KK1_015088, KK1_015201, KK1_015276, KK1_016038, KK1_016445, KK1_019486, KK1_011598, KK1_012884, KK1_012885, KK1_021595, KK1_022565, KK1_022560, KK1_022723, KK1_022718, KK1_022722, KK1_008745, KK1_009627, KK1_009607, KK1_005152, KK1_006121, KK1_019859
P-type ATPase, subfamily IIB, and Ionotropic glutamate receptor, plant: KK1_044945, KK1_038181, KK1_038116, KK1_038077, KK1_037945, KK1_037452, KK1_037555, KK1_035990, KK1_034801, KK1_034742, KK1_034133, KK1_030978, KK1_030270, KK1_030035, KK1_028175, KK1_027774, KK1_026069, KK1_025695, KK1_025507, KK1_000976, KK1_003455, KK1_014966, KK1_015276, KK1_016038, KK1_016445, KK1_019486, KK1_012884, KK1_012885, KK1_021595, KK1_022565, KK1_022560, KK1_009627, KK1_009607, KK1_005152, KK1_006121
P-type ATPase, subfamily IIB, and Receptor family ligand binding region: KK1_044945, KK1_038116, KK1_037452, KK1_037555, KK1_034801, KK1_034742, KK1_034133, KK1_030978, KK1_030270, KK1_030035, KK1_027774, KK1_026069, KK1_025695, KK1_025507, KK1_000976, KK1_003455, KK1_014966, KK1_015276, KK1_016038, KK1_016445, KK1_019486, KK1_012884, KK1_012885, KK1_021595, KK1_022565, KK1_022560, KK1_009627, KK1_009607, KK1_005152, KK1_006121
P-type ATPase, subfamily IIB, and Receptor family ligand binding region: KK1_038116, KK1_037452, KK1_034801, KK1_034742, KK1_034133, KK1_030978, KK1_030270, KK1_030035, KK1_027774, KK1_026069, KK1_025695, KK1_025507, KK1_000976, KK1_003455, KK1_014966, KK1_015276, KK1_016445, KK1_019486, KK1_012885, KK1_021595, KK1_022565, KK1_009627, KK1_009607, KK1_005152, KK1_006121
Mixed, incl. P-type ATPase, subfamily IIB, and Molybdate transporter 1/2: KK1_038116, KK1_037452, KK1_034801, KK1_030978, KK1_030270, KK1_030035, KK1_026069, KK1_025695, KK1_025507, KK1_000976, KK1_003455, KK1_015276, KK1_016445, KK1_019486, KK1_021595, KK1_022565, KK1_009607, KK1_005152, KK1_006121
P-type ATPase, subfamily IIB, and Molybdate transporter 1/2: KK1_038116, KK1_037452, KK1_030978, KK1_030270, KK1_025507, KK1_003455, KK1_015276, KK1_016445, KK1_022565, KK1_009607, KK1_006121
Ca2+-ATPase N terminal autoinhibitory domain, and Molybdate transporter 1/2: KK1_030978, KK1_003455, KK1_022565, KK1_009607, KK1_006121
Mixed, incl. Chaperonin Cpn20, and Chaperone DnaK: KK1_042364, KK1_029010, KK1_017786, KK1_022195, KK1_009220
Calcium/phospholipid-binding, and Mo-molybdopterin cofactor sulfurase activity: KK1_043585, KK1_042248, KK1_034812, KK1_004528, KK1_015201, KK1_011598, KK1_022723, KK1_022718, KK1_022722, KK1_008745, KK1_019859
Mo-molybdopterin cofactor sulfurase activity, and Calcium/phospholipid-binding: KK1_042248, KK1_015201, KK1_011598, KK1_022723, KK1_022718, KK1_008745
Calcium/phospholipid-binding, and IPT domain: KK1_043585, KK1_034812, KK1_004528, KK1_022722, KK1_019859
(1->3)-beta-D-glucan metabolic process, and Pectinacetylesterase: KK1_048299, KK1_034359, KK1_033959, KK1_032292, KK1_031960, KK1_031771, KK1_031324, KK1_030831, KK1_029392, KK1_028265, KK1_025845, KK1_025868, KK1_025878, KK1_024774, KK1_003855, KK1_003875, KK1_004044, KK1_004282, KK1_004239, KK1_014256, KK1_014304, KK1_015200, KK1_017481, KK1_019673, KK1_011985, KK1_012769, KK1_023768, KK1_024174, KK1_024208, KK1_024227, KK1_010956, KK1_010982, KK1_006970, KK1_007481, KK1_007480, KK1_008144
(1->3)-beta-D-glucan metabolic process, and Pectinacetylesterase: KK1_048299, KK1_033959, KK1_032292, KK1_031771, KK1_031324, KK1_030831, KK1_029392, KK1_028265, KK1_025845, KK1_025868, KK1_025878, KK1_024774, KK1_003855, KK1_003875, KK1_004044, KK1_004282, KK1_004239, KK1_014304, KK1_015200, KK1_017481, KK1_019673, KK1_011985, KK1_023768, KK1_024174, KK1_024227, KK1_010956, KK1_010982, KK1_007481, KK1_007480, KK1_008144
Glycosyl transferase, family 48, and Pectinacetylesterase: KK1_033959, KK1_032292, KK1_031771, KK1_030831, KK1_029392, KK1_028265, KK1_025845, KK1_025878, KK1_024774, KK1_003855, KK1_004044, KK1_004282, KK1_004239, KK1_014304, KK1_015200, KK1_017481, KK1_019673, KK1_011985, KK1_023768, KK1_024174, KK1_024227, KK1_010956, KK1_010982, KK1_008144
Glycosyl transferase, family 48, and Pectinacetylesterase: KK1_033959, KK1_031771, KK1_030831, KK1_029392, KK1_028265, KK1_025845, KK1_024774, KK1_003855, KK1_004282, KK1_004239, KK1_014304, KK1_015200, KK1_017481, KK1_019673, KK1_011985, KK1_023768, KK1_010956, KK1_010982
Glycosyl transferase, family 48, and Pectinacetylesterase: KK1_033959, KK1_031771, KK1_028265, KK1_024774, KK1_003855, KK1_015200, KK1_017481, KK1_019673, KK1_011985, KK1_023768, KK1_010956, KK1_010982
Pectinacetylesterase, and Glycosyl transferase, family 48: KK1_031771, KK1_003855, KK1_017481, KK1_019673, KK1_011985, KK1_010982
Vta1 like, and glycerol-3-phosphate O-acyltransferase activity: KK1_030831, KK1_029392, KK1_025845, KK1_004282, KK1_004239, KK1_014304
1,3-beta-D-glucan synthase complex, and Pectinacetylesterase: KK1_032292, KK1_025878, KK1_004044, KK1_024174, KK1_024227, KK1_008144
Glutamate receptor activity: KK1_043276, KK1_026258, KK1_012016, KK1_021702, KK1_004665
Mixed, incl. ATPase-coupled intramembrane lipid transporter activity, and CDC50/LEM3 family: KK1_046684, KK1_046008, KK1_045660, KK1_043236, KK1_042693, KK1_042540, KK1_041896, KK1_041789, KK1_041508, KK1_039141, KK1_038689, KK1_038693, KK1_038691, KK1_036651, KK1_036633, KK1_036539, KK1_029034, KK1_028891, KK1_026032, KK1_025303, KK1_024743, KK1_000419, KK1_000387, KK1_000589, KK1_000861, KK1_000877, KK1_002024, KK1_003005, KK1_003678, KK1_013807, KK1_013948, KK1_013949, KK1_014019, KK1_014483, KK1_018209, KK1_018745, KK1_012217, KK1_012218, KK1_012251, KK1_012969, KK1_013483, KK1_021891, KK1_022073, KK1_008685, KK1_009873, KK1_010053, KK1_010781, KK1_011029, KK1_005298, KK1_005659, KK1_006034, KK1_007085, KK1_020338, KK1_020578, KK1_020970, KK1_048729, KK1_050336
Mixed, incl. ATPase-coupled intramembrane lipid transporter activity, and CDC50/LEM3 family: KK1_046684, KK1_046008, KK1_045660, KK1_042693, KK1_042540, KK1_041896, KK1_041789, KK1_041508, KK1_039141, KK1_038691, KK1_036633, KK1_036539, KK1_029034, KK1_028891, KK1_025303, KK1_024743, KK1_000419, KK1_000589, KK1_000861, KK1_000877, KK1_002024, KK1_003005, KK1_013807, KK1_013948, KK1_013949, KK1_014019, KK1_014483, KK1_018209, KK1_018745, KK1_012217, KK1_012218, KK1_012251, KK1_012969, KK1_021891, KK1_022073, KK1_008685, KK1_009873, KK1_010053, KK1_010781, KK1_011029, KK1_005298, KK1_005659, KK1_007085, KK1_020338, KK1_020578, KK1_020970, KK1_048729, KK1_050336
ATPase-coupled intramembrane lipid transporter activity, and CDC50/LEM3 family: KK1_046684, KK1_042693, KK1_041789, KK1_041508, KK1_039141, KK1_036633, KK1_028891, KK1_025303, KK1_024743, KK1_000419, KK1_000877, KK1_002024, KK1_003005, KK1_013807, KK1_013948, KK1_013949, KK1_014019, KK1_014483, KK1_018209, KK1_012217, KK1_012218, KK1_012251, KK1_021891, KK1_022073, KK1_009873, KK1_010781, KK1_005298, KK1_005659, KK1_007085, KK1_020578, KK1_048729, KK1_050336
P-type ATPase, N-terminal, and Raffinose family oligosaccharide biosynthetic process: KK1_041789, KK1_039141, KK1_036633, KK1_025303, KK1_024743, KK1_000877, KK1_002024, KK1_003005, KK1_014019, KK1_018209, KK1_022073, KK1_009873, KK1_010781, KK1_005659, KK1_007085, KK1_020578
Raffinose family oligosaccharide biosynthetic process, and P-type ATPase, N-terminal: KK1_041789, KK1_039141, KK1_025303, KK1_024743, KK1_018209, KK1_022073, KK1_009873, KK1_010781, KK1_005659, KK1_007085
